Membrane Metabolism in Aeromicrobium erythreum AR18
Subsystem of EMBL GEMs Aeromicrobium erythreum AR18, a genome-scale metabolic model of Aeromicrobium erythreum AR18. It holds 9 reactions and 1 gene.
The model file names no subsystems; reactions are grouped by the subsystem or pathway that their identifiers have in BiGG, VMH, KEGG or MetaCyc, so a group may be only a fragment of its pathway.

1. FASm220
   3 H+ + (S)-Methylmalonyl-CoA + 2 NADPH + Arachidic acid → CO2 + CoA + H2O + 2 NADP+ + Methyl behenic acid  (cytosol)
   Genes: WP_067854005.1

2. FASm240
   3 H+ + (S)-Methylmalonyl-CoA + 2 NADPH + Methyl behenic acid → CO2 + CoA + H2O + 2 NADP+ + Dimethyl lignoceric acid  (cytosol)
   Genes: WP_067854005.1

3. FASm260
   3 H+ + (S)-Methylmalonyl-CoA + 2 NADPH + Dimethyl lignoceric acid → CO2 + CoA + H2O + 2 NADP+ + Tri-methyl hexacosanoate  (cytosol)
   Genes: WP_067854005.1

4. FASm280
   3 H+ + (S)-Methylmalonyl-CoA + 2 NADPH + Tri-methyl hexacosanoate → CO2 + CoA + H2O + 2 NADP+ + Tetra-methyl octacosanoate  (cytosol)
   Genes: WP_067854005.1

5. PDIMAS
   2 H+ + 2 Tetra-methyl octacosanoate + Phthiocerol A → 2 H2O + Phthiocerol dimycocerosate A (Mtb)  (cytosol)

6. PREPTHS
   14 H+ + 2 Malonyl-CoA + 2 (S)-Methylmalonyl-CoA + 10 NADPH + Eicosanoyl-ACP (n-C20:0) → 2 CO2 + 4 CoA + 5 H2O + 10 NADP+ + Phthiocerol precursor bound ACP  (cytosol)

7. PREPHACPH
   H2O + Phthiocerol precursor bound ACP → Acyl carrier protein + H+ + Phthiocerol precursor  (cytosol)

8. PHTHDLS
   H+ + Phthiocerol precursor → CO2 + Phthiodolone  (cytosol)

9. PHTHS
   S-Adenosyl-L-methionine + NADPH + Phthiodolone → S-Adenosyl-L-homocysteine + NADP+ + Phthiocerol A  (cytosol)